Tyrosine metabolism in Hydrogenophaga taeniospiralis NBRC 102512
Subsystem of EMBL GEMs Hydrogenophaga taeniospiralis NBRC 102512, a genome-scale metabolic model of Hydrogenophaga taeniospiralis NBRC 102512. It holds 7 reactions and 6 genes.
The model file names no subsystems; reactions are grouped by the subsystem or pathway that their identifiers have in BiGG, VMH, KEGG or MetaCyc, so a group may be only a fragment of its pathway.

1. 4 Hydroxyphenylpyruvateoxygen oxidoreductase, EC 1.13.11.27
   3-(4-Hydroxyphenyl)pyruvate + O2 => CO2 + Homogentisate  (cytosol)
   Genes: WP_068170880.1

2. Homogentisateoxygen 1 2 oxidoreductase  decyclizing, EC 1.13.11.5
   O2 + Homogentisate => H+ + 4 Maleylacetoacetate  (cytosol)

3. Maleylacetoacetate isomerase, EC 5.2.1.2
   4 Maleylacetoacetate => 4 Fumarylacetoacetate  (cytosol)
   Genes: WP_068168270.1

4. Fumarylacetoacetase, EC 3.7.1.2
   H2O + 4 Fumarylacetoacetate => Acetoacetate + Fumarate + H+  (cytosol)
   Genes: WP_068170368.1

5. 5 carboxymethyl 2 hydroxymuconate delta isomerase, EC 5.3.3.10
   5-Carboxymethyl-2-hydroxymuconate => 5-Carboxy-2-oxohept-3-enedioate  (cytosol)

6. 2-hydroxyhepta-2,4-diene-1,7-dioate isomerase
   2-Hydroxyhepta-2-4-dienedioate <=> 2-Oxohept-3-ene-1,7-dioate  (cytosol)
   Genes: WP_068167814.1 or WP_068169759.1

7. 2-oxo-hept-3-ene-1,7-dioate hydratase, EC 4.2.1.-
   H2O + 2-Oxohept-3-ene-1,7-dioate => 2,4-Dihydroxyhept-2-enedioate  (cytosol)
   Genes: WP_068169747.1